Organism: Equus caballus

Receptors in cell-cell communication lists:
BSG: listed by ConnectomeDB2025; inferred from the human pair; PMID 25957687

Ligand: NXNL1